Riboflavin metabolism - Streptomyces qinzhouensis
KEGG pathway sqz00740
Organism: Streptomyces qinzhouensis (Prokaryotes > Bacteria > Actinomycetota > Streptomyces)
Projected from a reference pathway through KEGG orthologs, so not all of it need apply to this organism.
Class: Metabolism > Metabolism of cofactors and vitamins

Riboflavin biosynthesis, plants and bacteria, GTP => riboflavin/FMN/FAD (module M00125, complete in this genome)
1. GTP => 2,5-Diamino-6-(5-phospho-D-ribosylamino)pyrimidin-4(3H)-one. GTP + 4 H2O <=> Formate + 2,5-Diamino-6-(5-phospho-D-ribosylamino)pyrimidin-4(3H)-one + 2 Orthophosphate (R00425, EC 3.5.4.25). Catalysed by 3,4-dihydroxy 2-butanone 4-phosphate synthase / GTP cyclohydrolase II: FQU76_04020.
2. 2,5-Diamino-6-(5-phospho-D-ribosylamino)pyrimidin-4(3H)-one => 5-Amino-6-(5'-phosphoribosylamino)uracil. 2,5-Diamino-6-(5-phospho-D-ribosylamino)pyrimidin-4(3H)-one + H2O <=> 5-Amino-6-(5'-phosphoribosylamino)uracil + Ammonia (R03459, EC 3.5.4.26). Catalysed by diaminohydroxyphosphoribosylaminopyrimidine deaminase / 5-amino-6-(5-phosphoribosylamino)uracil reductase: ribD (FQU76_04035).
3. 5-Amino-6-(5'-phosphoribosylamino)uracil => 5-Amino-6-(5'-phospho-D-ribitylamino)uracil. 5-Amino-6-(5'-phospho-D-ribitylamino)uracil + NADP+ <=> 5-Amino-6-(5'-phosphoribosylamino)uracil + NADPH + H+ (R03458, EC 1.1.1.193). Catalysed by diaminohydroxyphosphoribosylaminopyrimidine deaminase / 5-amino-6-(5-phosphoribosylamino)uracil reductase: ribD.
4. 5-Amino-6-(5'-phospho-D-ribitylamino)uracil => 5-Amino-6-(1-D-ribitylamino)uracil. 5-Amino-6-(5'-phospho-D-ribitylamino)uracil + H2O <=> 5-Amino-6-(1-D-ribitylamino)uracil + Orthophosphate (R07280, EC 3.1.3.104). Catalysed by FMN hydrolase / 5-amino-6-(5-phospho-D-ribitylamino)uracil phosphatase: FQU76_14945.
5. New starting compound: D-Ribulose 5-phosphate => L-3,4-Dihydroxybutan-2-one 4-phosphate. D-Ribulose 5-phosphate <=> L-3,4-Dihydroxybutan-2-one 4-phosphate + Formate (R07281, EC 4.1.99.12). Catalysed by 3,4-dihydroxy 2-butanone 4-phosphate synthase / GTP cyclohydrolase II: FQU76_04020.
6. 5-Amino-6-(1-D-ribitylamino)uracil + L-3,4-Dihydroxybutan-2-one 4-phosphate => 6,7-Dimethyl-8-(D-ribityl)lumazine. 5-Amino-6-(1-D-ribitylamino)uracil + L-3,4-Dihydroxybutan-2-one 4-phosphate <=> 6,7-Dimethyl-8-(D-ribityl)lumazine + 2 H2O + Orthophosphate (R04457, EC 2.5.1.78). Catalysed by 6,7-dimethyl-8-ribityllumazine synthase: FQU76_04015.
7. 6,7-Dimethyl-8-(D-ribityl)lumazine => Riboflavin. 2 6,7-Dimethyl-8-(D-ribityl)lumazine <=> Riboflavin + 5-Amino-6-(1-D-ribitylamino)uracil (R00066, EC 2.5.1.9). Catalysed by riboflavin synthase: FQU76_04030.
8. Riboflavin => FMN. ATP + Riboflavin <=> ADP + FMN (R00549, EC 2.7.1.26). Catalysed by riboflavin kinase: FQU76_26845; riboflavin kinase / FMN adenylyltransferase: FQU76_25380.
9. FMN => FAD. ATP + FMN <=> Diphosphate + FAD (R00161, EC 2.7.7.2). Catalysed by riboflavin kinase / FMN adenylyltransferase: FQU76_25380.

Further reactions
- FMN => Riboflavin. FMN + H2O <=> Riboflavin + Orthophosphate (R00548, EC 3.1.3.102). Catalysed by FMN hydrolase / 5-amino-6-(5-phospho-D-ribitylamino)uracil phosphatase: FQU76_14945.
- Dimethylallyl phosphate + Reduced FMN => Prenylated FMNH2. Dimethylallyl phosphate + Reduced FMN <=> Prenylated FMNH2 + Orthophosphate (R11225, EC 2.5.1.129). Catalysed by flavin prenyltransferase: FQU76_11595, FQU76_20060.
- FMN => Reduced FMN. Reduced FMN + NADP+ <=> FMN + NADPH + H+ (R05706, EC 1.5.1.38). Catalysed by FMN reductase: FQU76_02440.
- Dimethylallyl diphosphate => Dimethylallyl phosphate. Dimethylallyl diphosphate + H2O <=> Dimethylallyl phosphate + Orthophosphate (R12896, EC 3.6.1.-). Catalysed by ADP-ribose diphosphatase: FQU76_00145, FQU76_33595.

Modules complete in this genome
- Riboflavin biosynthesis, plants and bacteria, GTP => riboflavin/FMN/FAD (M00125)
